Mycolic acid biosynthesis in Baekduia soli

Class: Lipid metabolism. Proteins placed by automatic annotation (unreviewed entries).

Member: enoyl-[acyl-carrier-protein] reductase (NADH) (EC 1.3.1.9). Genes: fabI (FSW04_06040, A0A5B8U2N8)
  a 2,3-saturated acyl-[ACP] + NAD(+) = a (2E)-enoyl-[ACP] + NADH + H(+) [RHEA:10240]
